Beta-alanine metabolism in Serratia marcescens subsp marcescens Db11
Subsystem of AGORA2 Serratia marcescens subsp marcescens Db11, a genome-scale metabolic model of Serratia marcescens subsp marcescens Db11, version 2.01. It holds 5 reactions and 10 genes.

reaction | equation | compartment | EC | gene rule | PMID
ABUTD: Aminobutyraldehyde Dehydrogenase | 4-Aminobutanal + H2O + NAD+ => 4-Aminobutanoate + 2 H+ + NADH | cytosol | 1.2.1.-, 1.2.1.19, 1.2.1.3 | (g.245248.CDS.1811 or g.245248.CDS.2169 or g.245248.CDS.3057 or g.245248.CDS.1250) or (g.245248.CDS.3988 or g.245248.CDS.3316) or (g.245248.CDS.2439 or g.245248.CDS.3519) | -
ABUTR: 4-Aminobutyraldehyde:nad[c]+ oxidoreductase | 4-Aminobutanal + H2O + NADP+ <=> 4-Aminobutanoate + 2 H+ + NADPH | cytosol | 1.2.1.3 | g.245248.CDS.2169 or g.245248.CDS.3057 or g.245248.CDS.1250 or g.245248.CDS.1811 | -
ASP1DC: Aspartate 1-Decarboxylase | L-aspartate + H+ => beta-alanine + CO2 | cytosol | 4.1.1.11, 4.1.1.15 | 615.1.peg.2299 | -
APATr: B-alanine-pyruvate aminotransferase | beta-alanine + Pyruvate <=> L-alanine + 3-oxopropanoate | cytosol | 2.6.1.18 | g.245248.CDS.4108 | -
BAMPPALDOX: Beta-Aminopropion Aldehyde:NAD+ Oxidoreductase | beta-Aminopropion aldehyde + H2O + NAD+ => beta-alanine + 2 H+ + NADH | cytosol | - | g.245248.CDS.1811 or g.245248.CDS.3057 or g.245248.CDS.2169 or g.245248.CDS.1250 | -

Genes: g.245248.CDS.1811, g.245248.CDS.2169, g.245248.CDS.3057, g.245248.CDS.1250, g.245248.CDS.3988, g.245248.CDS.3316, g.245248.CDS.2439, g.245248.CDS.3519, g.245248.CDS.4108, 615.1.peg.2299